Glycolysis in Caldibacillus thermoamylovorans

Class: Carbohydrate degradation. Proteins placed by automatic annotation (unreviewed entries).

Sub-pathway: D-glyceraldehyde 3-phosphate and glycerone phosphate from D-glucose
Step 2 of 4: glucose-6-phosphate isomerase (EC 5.3.1.9). Genes: pgiA (BT1A1_2698, A0A090IWM7)
  alpha-D-glucose 6-phosphate = beta-D-fructose 6-phosphate [RHEA:11816]
Step 3 of 4: 6-phosphofructokinase (EC 2.7.1.11). Genes: pfkA (BT1A1_2465, A0A090J0V6)
  beta-D-fructose 6-phosphate + ATP = beta-D-fructose 1,6-bisphosphate + ADP + H(+) [RHEA:16109]

Sub-pathway: D-glyceraldehyde 3-phosphate from glycerone phosphate
Step 1 of 1: triose-phosphate isomerase (EC 5.3.1.1). Genes: tpiA (BT1A1_2908, A0A090J1Z4)
  D-glyceraldehyde 3-phosphate = dihydroxyacetone phosphate [RHEA:18585]

Sub-pathway: pyruvate from D-glyceraldehyde 3-phosphate
Step 2 of 5: phosphoglycerate kinase (EC 2.7.2.3). Genes: pgk (BT1A1_2909, A0A090KVE5)
  (2R)-3-phosphoglycerate + ATP = (2R)-3-phospho-glyceroyl phosphate + ADP [RHEA:14801]
Step 3 of 5: phosphoglycerate mutase (2,3-diphosphoglycerate-dependent) (EC 5.4.2.11); phosphoglycerate mutase (2,3-diphosphoglycerate-independent) (EC 5.4.2.12). Genes: gpmI (BT1A1_2907, A0A090IY87)
  (2R)-2-phosphoglycerate = (2R)-3-phosphoglycerate [RHEA:15901]
Step 4 of 5: phosphopyruvate hydratase (EC 4.2.1.11). Genes: eno (BT1A1_2906, A0A090IX66)
  (2R)-2-phosphoglycerate = phosphoenolpyruvate + H2O [RHEA:10164]
Step 5 of 5: pyruvate kinase (EC 2.7.1.40). Genes: pyk (BT1A1_2464, A0A090IX65)
  pyruvate + ATP = phosphoenolpyruvate + ADP + H(+) [RHEA:18157]

Not placed at a step:
Other members. Genes: fda (BT1A1_1884, A0A090IUE9)
